Organism: Musa acuminata
Source: MapMan bin assignment (PLAZA 5.0)

Global genome (4):
Ma11_g22480, Ma06_g11640, Ma08_g07000, Ma08_g23700

Transcription-coupled (7):
Ma04_g29250, Ma05_g18020, Ma10_g14710, Ma06_g20610, Ma05_g02630, Ma04_g34960, Ma08_g19430

Multi-functional TFIIh complex (12):
Ma06_g11530, Ma01_g18950, Ma02_g24270, Ma03_g08900, Ma09_g19100, Ma09_g20910, Ma04_g23250, Ma03_g28330, Ma11_g15530, Ma01_g09980, Ma07_g11620, Ma09_g16500

XPF-ERCC1 endonuclease complex (2):
Ma06_g00120, Ma03_g05410

Endonuclease (3):
Ma10_g00910 Ma10_g01030 Ma10_g00880

MapMan bin: DNA damage response > nucleotide excision repair (NER)
Identifier: 14.6
Parent bin: DNA damage response
Child terms with annotated genes: DNA damage response > nucleotide excision repair (NER) > global genome nucleotide excision repair (GG-NER) (4); DNA damage response > nucleotide excision repair (NER) > transcription-coupled nucleotide excision repair (TC-NER) (7); DNA damage response > nucleotide excision repair (NER) > multi-functional TFIIh complex (12); DNA damage response > nucleotide excision repair (NER) > XPF-ERCC1 DNA repair endonuclease complex (2); DNA damage response > nucleotide excision repair (NER) > DNA repair endonuclease (XPG) (3)
